Receptor: CDH6
Organism: Ovis aries

Ligands in cell-cell communication lists:
- CDH10: listed by ConnectomeDB2025; inferred from the human pair; PMID 29742438
- CDH6: listed by ConnectomeDB2025; inferred from the human pair; PMID 29742438
- CDH9: listed by ConnectomeDB2025; inferred from the human pair; PMID 29742438